A KEGG organism pathway
Organism: Trachymyrmex septentrionalis (Eukaryotes > Animals > Insects > Hymenoptera)
The steps and any description are KEGG's general ones. This genome's genes are matched to them by orthology.
Only part of this genome's gene assignments is listed here.

[Interactions and regulation (reference wiring, genes placed by orthology)]
chico activates Pi3K92E/Pi3K21B.
Pi3K92E/Pi3K21B activates Phosphatidylinositol-3,4,5-trisphosphate by phosphorylation.
Phosphatidylinositol-3,4,5-trisphosphate activates Pdk1.
Pdk1 activates Akt by phosphorylation.
Akt inhibits the complex of gig + Tsc1 by phosphorylation.
The complex of gig + Tsc1 inhibits Rheb.
Rheb activates the complex of raptor + Tor + PRAS40 + Lst8.
The complex of raptor + Tor + PRAS40 + Lst8 activates Tap42.
The complex of raptor + Tor + PRAS40 + Lst8 inhibits Atg1 and Atg13 by phosphorylation.
Tap42 activates mts.
mts inhibits Atg1 by dephosphorylation.
Atg1 activates Atg2, Atg17, Atg13 and Atg6 by phosphorylation.
Atg1 activates Atg14.
Atg1 binds Atg101.
Atg13 activates Atg9, Atg14 and 108748871 [VMP1].
Atg13 binds Atg17 and Atg101.
Atg17 activates Atg16.
108748871 [VMP1] activates Atg6.
Atg6 activates 108756416 [NRBF2] and Pi3K59F.
108756416 [NRBF2] activates Pi3K59F.
Pi3K59F activates 1-Phosphatidyl-D-myo-inositol by phosphorylation.
Atg14 activates 108756416 [NRBF2].
Atg14 binds Atg6.
Atg2 binds Atg18a/108751778 [WDR45].
Atg18a/108751778 [WDR45] activates Atg16.
Pten inhibits Phosphatidylinositol-3,4,5-trisphosphate by dephosphorylation.
Ras85D/Ras64B/108745986 [MRAS] indirectly activates Pdk1.
Dsor1 activates rl by phosphorylation.
rl activates the complex of gig + Tsc1 by phosphorylation.
Rab8/Rab39 binds GDP.
Rab8/Rab39 binds GTP.
Rab8/Rab39 activates ref(2)P.
sima indirectly activates BNIP3.
BNIP3 inhibits Rheb.
The complex of RagA-B + RagC-D activates the complex of raptor + Tor + PRAS40 + Lst8.
PRAS40 inhibits Tor and raptor.
raptor binds Tor.
Lst8 binds Tor.
Lkb1 activates AMPKalpha by phosphorylation.
AMPKalpha activates the complex of gig + Tsc1 by phosphorylation.
AMPKalpha inhibits raptor by phosphorylation.
108752589 [CAMKK2] activates AMPKalpha by phosphorylation.
108755419 [MAP3K7] activates AMPKalpha by phosphorylation.
Itpr inhibits Atg6.
108747558 [TRAF6] activates Atg1 by ubiquitination.
Syx17 activates Atg14.
108746965 [SUPT20H] activates Atg9.
EndoB activates Uvrag and Atg9.
Uvrag indirectly inhibits Atg14.
Uvrag activates Rubicon and Atg6.
Rubicon indirectly inhibits Pi3K59F.
Ire1 indirectly activates bsk.
PEK activates eIF2alpha by phosphorylation.
Gcn2 activates eIF2alpha by phosphorylation.
108750327 [DAPK] activates Atg6 by phosphorylation.
Dsp1 activates Atg6.
Vps15 activates Pi3K59F.
108755542 [MTMR3_4] inhibits 1-Phosphatidyl-1D-myo-inositol 3-phosphate by dephosphorylation.
1-Phosphatidyl-1D-myo-inositol 3-phosphate activates Atg18a/108751778 [WDR45] and 108749070 [ZFYVE1].
EDTP inhibits 1-Phosphatidyl-1D-myo-inositol 3-phosphate by dephosphorylation.
Atg7 activates Atg12 and Atg8a/108751825 [MAP1LC].
Atg12 binds Atg5.
Atg10 activates Atg12.
Atg16 binds the complex of Atg5 + Atg12.
The complex of Atg12 + Atg5 + Atg16 activates Atg3.
The complex of Atg12 + Atg5 + Atg16 indirectly activates Atg8a/108751825 [MAP1LC].
Atg3 activates Atg8a/108751825 [MAP1LC].
Phosphatidylethanolamine binds Atg8a/108751825 [MAP1LC].
Atg8a/108751825 [MAP1LC] binds ref(2)P/bchs.
ref(2)P/bchs binds RpL40/RpS27A/108754509 [UBB_C].
Syx17 binds Snap29.
Ykt6 binds Snap29.
Snap29 binds Syx7.
Atg8a/108751825 [MAP1LC] binds Epg5, Plekhm1, Vps11 group (Vps11, Vps16A, dor, car, Vps39, lt), Bruce and Grasp65.
Epg5 binds Rab7.
Grasp65 binds Lamp1.
Vps11 group binds Rab7.
Plekhm1 binds Rab7.

[Genes]
Pi3K59F (108745714): phosphatidylinositol 3-kinase [K00914; EC 2.7.1.137]
Pi3K92E (108750446): phosphatidylinositol-4,5-bisphosphate 3-kinase catalytic subunit alpha/beta/delta [K00922; EC 2.7.1.153]
Pten (108746245): phosphatidylinositol-3,4,5-trisphosphate 3-phosphatase and dual-specificity protein phosphatase PTEN [K01110; EC 3.1.3.16, 3.1.3.48, 3.1.3.67]
CtsL1 (108756120): cathepsin L [K01365; EC 3.4.22.15]
108752205: lysosomal aspartic protease-like [K01379; EC 3.4.23.5]
108752225: lysosomal aspartic protease-like [K01379; EC 3.4.23.5]
Pi3K21B (108746411): phosphoinositide-3-kinase regulatory subunit alpha/beta/delta [K02649]
RpL40 (108756681): ubiquitin-large subunit ribosomal protein L40e [K02927]
RpS27A (108753252): ubiquitin-small subunit ribosomal protein S27Ae [K02977]
108747558: TNF receptor-associated factor 6 [K03175; EC 2.3.2.27]
eIF2alpha (108754271): translation initiation factor 2 subunit 1 [K03237]
Dsor1 (108746680): mitogen-activated protein kinase kinase 1 [K04368; EC 2.7.12.2]
rl (108756266): mitogen-activated protein kinase 1/3 [K04371; EC 2.7.11.24]
mts (108748203): serine/threonine-protein phosphatase 2A catalytic subunit [K04382; EC 3.1.3.16]
108755419: mitogen-activated protein kinase kinase kinase 7 [K04427; EC 2.7.11.25]
bsk (108751427): mitogen-activated protein kinase 8/9/10 (c-Jun N-terminal kinase) [K04440; EC 2.7.11.24]
Akt (108755963): RAC serine/threonine-protein kinase [K04456; EC 2.7.11.1]
Itpr (108751846): inositol 1,4,5-triphosphate receptor type 1 [K04958]
IKKepsilon (108751295): TANK-binding kinase 1 [K05410; EC 2.7.11.10]
Pdk1 (108753363): 3-phosphoinositide dependent protein kinase-1 [K06276; EC 2.7.11.1]
Lamp1 (108746551): lysosomal-associated membrane protein 1/2 [K06528]
AMPKalpha (108750161): 5'-AMP-activated protein kinase, catalytic alpha subunit [K07198; EC 2.7.11.31]
Tor (108755789): serine/threonine-protein kinase mTOR [K07203; EC 2.7.11.1]
raptor (108757256): regulatory associated protein of mTOR [K07204]
Tsc1 (108747888): tuberous sclerosis 1 [K07206]
gig (108747159): tuberous sclerosis 2 [K07207]
Rheb (108753815): GTP-binding protein Rheb homolog [K07208]
Lkb1 (108752347): serine/threonine-protein kinase 11 [K07298; EC 2.7.11.1]
108752589: calcium/calmodulin-dependent protein kinase kinase 2 [K07359; EC 2.7.11.17]
Ras85D (108749307): GTPase HRas [K07827]
Ras64B (108756102): ras-like protein 2 [K07830]
108745986: ras-related protein M-Ras-like [K07831]
Rab1 (108745416): ras-related protein Rab-1A [K07874]
Rab7 (108747333): ras-related protein Rab-7a [K07897; EC 3.6.5.2]
Rab8 (108748171): ras-related protein Rab-8A isoform X1 [K07901]
Rab39 (108755738): ras-related protein Rab-39B isoform X1 [K07925]
Lst8 (108753449): target of rapamycin complex subunit LST8 [K08266]
sima (108748924): hypoxia-inducible factor 1 alpha [K08268]
Atg1 (108746950): serine/threonine-protein kinase ULK2 [K08269; EC 2.7.11.1]
Atg13 (108745335): autophagy-related protein 13 [K08331]
Vps15 (108755079): phosphoinositide-3-kinase, regulatory subunit 4 [K08333; EC 2.7.11.1]
Atg6 (108750701): beclin [K08334]
Atg12 (108753561): ubiquitin-like protein ATG12 [K08336]
Atg7 (108747338): ubiquitin-like modifier-activating enzyme ATG7 [K08337]
Atg5 (108746675): autophagy-related protein 5 [K08339]
Atg8a (108753426): GABA(A) receptor-associated protein [K08341]
Atg3 (108748536): ubiquitin-like-conjugating enzyme ATG3 [K08343]
Syx7 (108747273): syntaxin 7 [K08488]
Syx17 (108751527): syntaxin 17 [K08491]
Snap29 (108753106): synaptosomal-associated protein 29 [K08509]
Ykt6 (108751581): synaptobrevin homolog YKT6 [K08516]
108754509: polyubiquitin [K08770]
108750327: death-associated protein kinase [K08803; EC 2.7.11.1]
Ire1 (108749111): serine/threonine-protein kinase/endoribonuclease IRE1 [K08852; EC 2.7.11.1, 3.1.26.-]
PEK (108751015): eukaryotic translation initiation factor 2-alpha kinase 3 [K08860; EC 2.7.11.1]
108751825: microtubule-associated protein 1 light chain [K10435]
Bruce (108750009): baculoviral IAP repeat-containing protein 6 (apollon) [K10586; EC 2.3.2.23]
Dsp1 (108746949): high mobility group protein B1 [K10802]
EndoB (108747466): endophilin-B1 [K11248]
ref(2)P (108752682): sequestosome 1 [K14381]
BNIP3 (108748377): BCL2/adenovirus E1B 19 kDa protein-interacting protein 3 [K15464]
chico (108756279): insulin receptor substrate 1 [K16172]
PRAS40 (108748473): proline-rich AKT1 substrate 1 [K16184]
RagA-B (108757086): Ras-related GTP-binding protein A/B [K16185]
RagC-D (108753250): Ras-related GTP-binding protein C/D [K16186]
Gcn2 (108754797): eukaryotic translation initiation factor 2-alpha kinase 4 [K16196; EC 2.7.11.1]
Atg17 (108756493): RB1-inducible coiled-coil protein 1 [K17589]
108749070: zinc finger FYVE domain-containing protein 1 [K17603]
Tap42 (108751514): immunoglobulin-binding protein 1 [K17606]
Atg10 (108750027): ubiquitin-like-conjugating enzyme ATG10 [K17888]
Atg14 (108750482): beclin 1-associated autophagy-related key regulator [K17889]
Atg16 (108753574): autophagy-related protein 16-1 [K17890]
Atg2 (108749261): autophagy-related protein 2 [K17906]
Atg9 (108750112): autophagy-related protein 9 [K17907]
Atg18a (108753462): autophagy-related protein 18 [K17908]
108755542: myotubularin-related protein 3/4 [K18082; EC 3.1.3.48, 3.1.3.64, 3.1.3.95]
EDTP (108752691): myotubularin-related protein 14 [K18086; EC 3.1.3.64, 3.1.3.95]
Rubicon (108753148): run domain Beclin-1 interacting and cysteine-rich containing protein [K19330]
Atg101 (108755460): autophagy-related protein 101 [K19730]
Vps11 (108751716): vacuolar protein sorting-associated protein 11 [K20179]
Vps16A (108755871): vacuolar protein sorting-associated protein 16 [K20180]
dor (108756285): vacuolar protein sorting-associated protein 18 [K20181]
car (108751594): vacuolar protein sorting-associated protein 33A [K20182]
Vps39 (108755277): Vam6/Vps39-like protein vacuolar protein sorting-associated protein 39 [K20183]
lt (108753043): vacuolar protein sorting-associated protein 41 [K20184]
108746965: transcription factor SPT20 homolog [K21245]
108756416: nuclear receptor-binding factor 2 [K21246]
108748871: vacuole membrane protein 1 [K21248]
Uvrag (108754970): UV radiation resistance-associated gene protein [K21249]
bchs (108750671): WD repeat and FYVE domain-containing protein 3 [K22262]
108751778: WD repeat domain phosphoinositide-interacting protein 3 [K22991]
Plekhm1 (108755133): pleckstrin homology domain-containing family M member 1 [K23282]
Epg5 (108756272): ectopic P granules protein 5 [K23883]
Grasp65 (108751928): Golgi reassembly-stacking protein [K26797]

Name of this pathway: Autophagy - animal - Trachymyrmex septentrionalis
KEGG pathway tsep04140
Class: Cellular Processes > Transport and catabolism
